N-acetylneuraminate degradation in Streptomyces gardneri

Class: Amino-sugar metabolism. Proteins placed by automatic annotation (unreviewed entries).

Sub-pathway: D-fructose 6-phosphate from N-acetylneuraminate
Step 5 of 5: glucosamine-6-phosphate deaminase (EC 3.5.99.6). Genes: nagB (SGA01_55280, A0A4Y3RT60)
  alpha-D-glucosamine 6-phosphate + H2O = beta-D-fructose 6-phosphate + NH4(+) [RHEA:12172]
